D-gluconate degradation in Colletotrichum sojae

Class: Carbohydrate acid metabolism. Proteins placed by automatic annotation (unreviewed entries).

Member: gluconokinase (EC 2.7.1.12). Genes: CSOJ01_14213 (A0A8H6MJB5), CSOJ01_10352 (A0A8H6MPJ9), CSOJ01_09652 (A0A8H6MQG4)
  D-gluconate + ATP = 6-phospho-D-gluconate + ADP + H(+) [RHEA:19433]
